Organism: Pelecanoides urinatrix. Proteins placed by automatic annotation (unreviewed entries).

Other members. Genes: Cyp7a1 (PELURI_R06982, A0A7L3BWD5)

Pathway: bile acid biosynthesis (lipid metabolism) in Pelecanoides urinatrix.
